Organism: Dysgonomonas mossii DSM 22836. Proteins placed by automatic annotation (unreviewed entries).

Sub-pathway: protein N(6)-(lipoyl)lysine from octanoyl-[acyl-carrier-protein]
Step 1 of 2: lipoyl(octanoyl) transferase (EC 2.3.1.181). Genes: lipB (HMPREF9456_03174, F8X4L5)
  octanoyl-[ACP] + L-lysyl-[protein] = N(6)-octanoyl-L-lysyl-[protein] + holo-[ACP] + H(+) [RHEA:17665]
Step 2 of 2: lipoyl synthase (EC 2.8.1.8). Genes: lipA (HMPREF9456_01696, F8X0S7)
  [[Fe-S] cluster scaffold protein carrying a second [4Fe-4S](2+) cluster] + N(6)-octanoyl-L-lysyl-[protein] + 2 oxidized [2Fe-2S]-[ferredoxin] + 2 S-adenosyl-L-methionine + 4 H(+) = [[Fe-S] cluster scaffold protein] + N(6)-[(R)-dihydrolipoyl]-L-lysyl-[protein] + 4 Fe(3+) + 2 hydrogen sulfide + 2 5'-deoxyadenosine + 2 L-methionine + 2 reduced [2Fe-2S]-[ferredoxin] [RHEA:16585]

Pathway: protein lipoylation via endogenous pathway (protein modification) in Dysgonomonas mossii DSM 22836.
